A KEGG organism pathway
Organism: Gemmatimonas aurantiaca (Prokaryotes > Bacteria > Gemmatimonadota > Gemmatimonas)
Derived from the reference map by orthology, which does not show that the pathway is active here.

[Reaction sequence 1]
(1) L-Aspartate => 4-Phospho-L-aspartate. ATP + L-Aspartate <=> ADP + 4-Phospho-L-aspartate (R00480, EC 2.7.2.4). Catalysed by aspartate kinase: GAU_1794; bifunctional aspartokinase / homoserine dehydrogenase 1: GAU_1367.
(2) 4-Phospho-L-aspartate => L-Aspartate 4-semialdehyde. L-Aspartate 4-semialdehyde + Orthophosphate + NADP+ <=> 4-Phospho-L-aspartate + NADPH + H+ (R02291, EC 1.2.1.11). Catalysed by aspartate-semialdehyde dehydrogenase: asd (GAU_1795).
(3) L-Aspartate 4-semialdehyde => (2S,4S)-4-Hydroxy-2,3,4,5-tetrahydrodipicolinate. L-Aspartate 4-semialdehyde + Pyruvate <=> (2S,4S)-4-Hydroxy-2,3,4,5-tetrahydrodipicolinate + H2O (R10147, EC 4.3.3.7). Catalysed by 4-hydroxy-tetrahydrodipicolinate synthase: dapA (GAU_1792).
(4) (2S,4S)-4-Hydroxy-2,3,4,5-tetrahydrodipicolinate => 2,3,4,5-Tetrahydrodipicolinate. 2,3,4,5-Tetrahydrodipicolinate + NAD+ + H2O <=> (2S,4S)-4-Hydroxy-2,3,4,5-tetrahydrodipicolinate + NADH + H+ (R04198, EC 1.17.1.8). Catalysed by 4-hydroxy-tetrahydrodipicolinate reductase: dapB (GAU_1793). Alternatively: 2,3,4,5-Tetrahydrodipicolinate + NADP+ + H2O <=> (2S,4S)-4-Hydroxy-2,3,4,5-tetrahydrodipicolinate + NADPH + H+ (R04199, EC 1.17.1.8). Catalysed by 4-hydroxy-tetrahydrodipicolinate reductase: dapB.
(5) 2,3,4,5-Tetrahydrodipicolinate => N-Succinyl-2-L-amino-6-oxoheptanedioate. Succinyl-CoA + 2,3,4,5-Tetrahydrodipicolinate + H2O <=> CoA + N-Succinyl-2-L-amino-6-oxoheptanedioate (R04365, EC 2.3.1.117). Catalysed by 2,3,4,5-tetrahydropyridine-2,6-dicarboxylate N-succinyltransferase: dapD (GAU_1791).
(6) N-Succinyl-2-L-amino-6-oxoheptanedioate <=> N-Succinyl-LL-2,6-diaminoheptanedioate. N-Succinyl-LL-2,6-diaminoheptanedioate + 2-Oxoglutarate <=> N-Succinyl-2-L-amino-6-oxoheptanedioate + L-Glutamate (R04475, EC 2.6.1.17). Catalysed by acetylornithine/N-succinyldiaminopimelate aminotransferase: argD (GAU_0159).
(7) N-Succinyl-LL-2,6-diaminoheptanedioate => LL-2,6-Diaminoheptanedioate. N-Succinyl-LL-2,6-diaminoheptanedioate + H2O <=> Succinate + LL-2,6-Diaminoheptanedioate (R02734, EC 3.5.1.18). Catalysed by succinyl-diaminopimelate desuccinylase: GAU_3549.
(8) LL-2,6-Diaminoheptanedioate <=> meso-2,6-Diaminoheptanedioate (R02735, EC 5.1.1.7). Catalysed by diaminopimelate epimerase: dapE (GAU_1611).
(9) meso-2,6-Diaminoheptanedioate => L-Lysine. meso-2,6-Diaminoheptanedioate <=> L-Lysine + CO2 (R00451, EC 4.1.1.20). Catalysed by diaminopimelate decarboxylase: lysA (GAU_1752).

[Further reactions]
- 2,3,4,5-Tetrahydrodipicolinate <=> LL-2,6-Diaminoheptanedioate. LL-2,6-Diaminoheptanedioate + 2-Oxoglutarate <=> 2,3,4,5-Tetrahydrodipicolinate + L-Glutamate + H2O (R07613, EC 2.6.1.83). Catalysed by LL-diaminopimelate aminotransferase: GAU_0926, GAU_2121.
- meso-2,6-Diaminoheptanedioate => UDP-N-acetylmuramoyl-L-alanyl-gamma-D-glutamyl-meso-2,6-diaminopimelate. ATP + UDP-N-acetylmuramoyl-L-alanyl-D-glutamate + meso-2,6-Diaminoheptanedioate <=> ADP + Orthophosphate + UDP-N-acetylmuramoyl-L-alanyl-gamma-D-glutamyl-meso-2,6-diaminopimelate (R02788, EC 6.3.2.13). Catalysed by UDP-N-acetylmuramoyl-L-alanyl-D-glutamate--2,6-diaminopimelate ligase: murE (GAU_1423).
- UDP-N-acetylmuramoyl-L-alanyl-gamma-D-glutamyl-meso-2,6-diaminopimelate => UDP-N-acetylmuramoyl-L-alanyl-D-glutamyl-6-carboxy-L-lysyl-D-alanyl-D-alanine. ATP + UDP-N-acetylmuramoyl-L-alanyl-gamma-D-glutamyl-meso-2,6-diaminopimelate + D-Alanyl-D-alanine <=> ADP + Orthophosphate + UDP-N-acetylmuramoyl-L-alanyl-D-glutamyl-6-carboxy-L-lysyl-D-alanyl-D-alanine (R04617, EC 6.3.2.10). Catalysed by UDP-N-acetylmuramoyl-tripeptide--D-alanyl-D-alanine ligase: murF (GAU_1424).
- L-Homoserine <=> L-Aspartate 4-semialdehyde. L-Homoserine + NAD+ <=> L-Aspartate 4-semialdehyde + NADH + H+ (R01773, EC 1.1.1.3). Catalysed by bifunctional aspartokinase / homoserine dehydrogenase 1: GAU_1367.
- L-Homoserine <=> L-Aspartate 4-semialdehyde. L-Homoserine + NADP+ <=> L-Aspartate 4-semialdehyde + NADPH + H+ (R01775, EC 1.1.1.3). Catalysed by bifunctional aspartokinase / homoserine dehydrogenase 1: GAU_1367.

[Compounds on the reference map, across all species]
Acetyl-CoA; 2-Oxoglutarate; L-Lysine; L-Aspartate; L-Homoserine; 2-Oxoadipate; L-Aspartate 4-semialdehyde; N6-(L-1,3-Dicarboxypropyl)-L-lysine; LL-2,6-Diaminoheptanedioate; meso-2,6-Diaminoheptanedioate; L-2-Aminoadipate; (R)-2-Hydroxybutane-1,2,4-tricarboxylate; 4-Phospho-L-aspartate; L-2-Amino-6-oxoheptanedioate; 2,3,4,5-Tetrahydrodipicolinate; (Z)-But-1-ene-1,2,4-tricarboxylate; L-2-Aminoadipate 6-semialdehyde; N6-Acetyl-LL-2,6-diaminoheptanedioate; N-Succinyl-LL-2,6-diaminoheptanedioate; N-Succinyl-2-L-amino-6-oxoheptanedioate; UDP-N-acetylmuramoyl-L-alanyl-gamma-D-glutamyl-meso-2,6-diaminopimelate; UDP-N-acetylmuramoyl-L-alanyl-D-glutamyl-6-carboxy-L-lysyl-D-alanyl-D-alanine; alpha-Aminoadipoyl-S-acyl enzyme; N-Acetyl-L-2-amino-6-oxopimelate; L-2-Aminoadipate adenylate; Homoisocitrate; L-Pyrrolysine; LysW-gamma-L-alpha-aminoadipate; LysW-gamma-L-alpha-aminoadipyl 6-phosphate; LysW-gamma-L-alpha-aminoadipate 6-semialdehyde; LysW-gamma-L-lysine; (2S,4S)-4-Hydroxy-2,3,4,5-tetrahydrodipicolinate; (2R,3R)-3-Methylornithine; (2R,3R)-3-Methylornithinyl-N6-lysine; (2R,3R)-3-Methylglutamyl-5-semialdehyde-N6-lysine

The pathway described above: Lysine biosynthesis - Gemmatimonas aurantiaca
KEGG pathway gau00300
Class: Metabolism > Amino acid metabolism

[Modules complete in this genome]
- Lysine biosynthesis, DAP aminotransferase pathway, aspartate => lysine (M00527)
- Lysine biosynthesis, succinyl-DAP pathway, aspartate => lysine (M00016)

[Related pathways]
- Glycolysis / Gluconeogenesis; Citrate cycle (TCA cycle); Alanine, aspartate and glutamate metabolism; Glycine, serine and threonine metabolism; Lysine degradation; Peptidoglycan biosynthesis; Pyruvate metabolism
